Chorismate biosynthesis in Niveomyces insectorum RCEF 264

Class: Metabolic intermediate biosynthesis. Proteins placed by automatic annotation (unreviewed entries).

Sub-pathway: chorismate from D-erythrose 4-phosphate and phosphoenolpyruvate
Step 1 of 7: 3-deoxy-7-phosphoheptulonate synthase (EC 2.5.1.54). Genes: SPI_04186 (A0A167VI73)
  D-erythrose 4-phosphate + phosphoenolpyruvate + H2O = 7-phospho-2-dehydro-3-deoxy-D-arabino-heptonate + phosphate [RHEA:14717]
Step 6 of 7: 3-phosphoshikimate 1-carboxyvinyltransferase (EC 2.5.1.19); 3-dehydroquinate synthase (EC 4.2.3.4); 3-dehydroquinate dehydratase (EC 4.2.1.10); shikimate dehydrogenase (NADP(+)) (EC 1.1.1.25); shikimate kinase (EC 2.7.1.71). Genes: SPI_05863 (A0A167SIX2)
  3-phosphoshikimate + phosphoenolpyruvate = 5-O-(1-carboxyvinyl)-3-phosphoshikimate + phosphate [RHEA:21256]
  7-phospho-2-dehydro-3-deoxy-D-arabino-heptonate = 3-dehydroquinate + phosphate [RHEA:21968]
  3-dehydroquinate = 3-dehydroshikimate + H2O [RHEA:21096]
  shikimate + NADP(+) = 3-dehydroshikimate + NADPH + H(+) [RHEA:17737]
  shikimate + ATP = 3-phosphoshikimate + ADP + H(+) [RHEA:13121]
Step 7 of 7: chorismate synthase (EC 4.2.3.5). Genes: SPI_07981 (A0A167NPL0)
  5-O-(1-carboxyvinyl)-3-phosphoshikimate = chorismate + phosphate [RHEA:21020]
